# Fatty acid degradation - Legionella clemsonensis
KEGG pathway lcd00071
Organism: Legionella clemsonensis (Prokaryotes > Bacteria > other Gammaproteobacteria > Legionella)
The steps and any description are KEGG's general ones. This genome's genes are matched to them by orthology.
Class: Metabolism > Lipid metabolism

[beta-Oxidation (module M00087, complete in this genome)]
1) Palmitoyl-CoA => trans-Hexadec-2-enoyl-CoA. Palmitoyl-CoA + FAD <=> trans-Hexadec-2-enoyl-CoA + FADH2 (R01279, EC 1.3.99.-). Catalysed by acyl-CoA dehydrogenase: fadE_1 (clem_07730), fadE_2 (clem_13610).
2) trans-Hexadec-2-enoyl-CoA <=> (S)-3-Hydroxyhexadecanoyl-CoA. (S)-3-Hydroxyhexadecanoyl-CoA <=> trans-Hexadec-2-enoyl-CoA + H2O (R04738, EC 4.2.1.17). Catalysed by 3-hydroxyacyl-CoA dehydrogenase / enoyl-CoA hydratase / 3-hydroxybutyryl-CoA epimerase: fadJ (clem_07190).
3) (S)-3-Hydroxyhexadecanoyl-CoA <=> 3-Oxopalmitoyl-CoA. (S)-3-Hydroxyhexadecanoyl-CoA + NAD+ <=> 3-Oxopalmitoyl-CoA + NADH + H+ (R04737, EC 1.1.1.35). Catalysed by 3-hydroxyacyl-CoA dehydrogenase / enoyl-CoA hydratase / 3-hydroxybutyryl-CoA epimerase: fadJ; 3-hydroxyacyl-CoA dehydrogenase: fadN (clem_06085).
4) 3-Oxopalmitoyl-CoA <=> Tetradecanoyl-CoA + Acetyl-CoA. Tetradecanoyl-CoA + Acetyl-CoA <=> CoA + 3-Oxopalmitoyl-CoA (R03991, EC 2.3.1.16). Catalysed by acetyl-CoA acyltransferase: fadA (clem_06090).
5) Tetradecanoyl-CoA => trans-Tetradec-2-enoyl-CoA. Tetradecanoyl-CoA + FAD <=> trans-Tetradec-2-enoyl-CoA + FADH2 (R03990, EC 1.3.99.-). Catalysed by acyl-CoA dehydrogenase: fadE_1, fadE_2.
6) trans-Tetradec-2-enoyl-CoA <=> (S)-3-Hydroxytetradecanoyl-CoA. (S)-3-Hydroxytetradecanoyl-CoA <=> trans-Tetradec-2-enoyl-CoA + H2O (R04740, EC 4.2.1.17). Catalysed by 3-hydroxyacyl-CoA dehydrogenase / enoyl-CoA hydratase / 3-hydroxybutyryl-CoA epimerase: fadJ.
7) (S)-3-Hydroxytetradecanoyl-CoA <=> 3-Oxotetradecanoyl-CoA. (S)-3-Hydroxytetradecanoyl-CoA + NAD+ <=> 3-Oxotetradecanoyl-CoA + NADH (R04739, EC 1.1.1.35). Catalysed by 3-hydroxyacyl-CoA dehydrogenase / enoyl-CoA hydratase / 3-hydroxybutyryl-CoA epimerase: fadJ; 3-hydroxyacyl-CoA dehydrogenase: fadN.
8) 3-Oxotetradecanoyl-CoA <=> Lauroyl-CoA + Acetyl-CoA. Lauroyl-CoA + Acetyl-CoA <=> CoA + 3-Oxotetradecanoyl-CoA (R03858, EC 2.3.1.16). Catalysed by acetyl-CoA acyltransferase: fadA.
9) Lauroyl-CoA => 2-trans-Dodecenoyl-CoA. Lauroyl-CoA + FAD <=> 2-trans-Dodecenoyl-CoA + FADH2 (R03857, EC 1.3.99.-). Catalysed by acyl-CoA dehydrogenase: fadE_1, fadE_2.
10) 2-trans-Dodecenoyl-CoA <=> (S)-3-Hydroxydodecanoyl-CoA. (S)-3-Hydroxydodecanoyl-CoA <=> 2-trans-Dodecenoyl-CoA + H2O (R04170, EC 4.2.1.17). Catalysed by 3-hydroxyacyl-CoA dehydrogenase / enoyl-CoA hydratase / 3-hydroxybutyryl-CoA epimerase: fadJ.
11) (S)-3-Hydroxydodecanoyl-CoA <=> 3-Oxododecanoyl-CoA. (S)-3-Hydroxydodecanoyl-CoA + NAD+ <=> 3-Oxododecanoyl-CoA + NADH + H+ (R04741, EC 1.1.1.35). Catalysed by 3-hydroxyacyl-CoA dehydrogenase / enoyl-CoA hydratase / 3-hydroxybutyryl-CoA epimerase: fadJ; 3-hydroxyacyl-CoA dehydrogenase: fadN.
12) 3-Oxododecanoyl-CoA <=> Decanoyl-CoA + Acetyl-CoA. Decanoyl-CoA + Acetyl-CoA <=> CoA + 3-Oxododecanoyl-CoA (R04742, EC 2.3.1.16). Catalysed by acetyl-CoA acyltransferase: fadA.
13) Decanoyl-CoA => trans-Dec-2-enoyl-CoA. Decanoyl-CoA + FAD <=> trans-Dec-2-enoyl-CoA + FADH2 (R04754, EC 1.3.99.-). Catalysed by acyl-CoA dehydrogenase: fadE_1, fadE_2.
14) trans-Dec-2-enoyl-CoA <=> (S)-Hydroxydecanoyl-CoA. (S)-Hydroxydecanoyl-CoA <=> trans-Dec-2-enoyl-CoA + H2O (R04744, EC 4.2.1.17). Catalysed by 3-hydroxyacyl-CoA dehydrogenase / enoyl-CoA hydratase / 3-hydroxybutyryl-CoA epimerase: fadJ.
15) (S)-Hydroxydecanoyl-CoA <=> 3-Oxodecanoyl-CoA. (S)-Hydroxydecanoyl-CoA + NAD+ <=> 3-Oxodecanoyl-CoA + NADH + H+ (R04743, EC 1.1.1.35). Catalysed by 3-hydroxyacyl-CoA dehydrogenase: fadN.
16) 3-Oxodecanoyl-CoA <=> Octanoyl-CoA + Acetyl-CoA. Octanoyl-CoA + Acetyl-CoA <=> CoA + 3-Oxodecanoyl-CoA (R03778, EC 2.3.1.16). Catalysed by acetyl-CoA acyltransferase: fadA.
17) Octanoyl-CoA => trans-Oct-2-enoyl-CoA. Octanoyl-CoA + FAD <=> trans-Oct-2-enoyl-CoA + FADH2 (R03777, EC 1.3.99.-). Catalysed by acyl-CoA dehydrogenase: fadE_1, fadE_2.
18) trans-Oct-2-enoyl-CoA <=> (S)-3-Hydroxyoctanoyl-CoA. (S)-3-Hydroxyoctanoyl-CoA <=> trans-Oct-2-enoyl-CoA + H2O (R04746, EC 4.2.1.17). Catalysed by 3-hydroxyacyl-CoA dehydrogenase / enoyl-CoA hydratase / 3-hydroxybutyryl-CoA epimerase: fadJ.
19) (S)-3-Hydroxyoctanoyl-CoA <=> 3-Oxooctanoyl-CoA. (S)-3-Hydroxyoctanoyl-CoA + NAD+ <=> 3-Oxooctanoyl-CoA + NADH + H+ (R04745, EC 1.1.1.35). Catalysed by 3-hydroxyacyl-CoA dehydrogenase / enoyl-CoA hydratase / 3-hydroxybutyryl-CoA epimerase: fadJ; 3-hydroxyacyl-CoA dehydrogenase: fadN.
20) 3-Oxooctanoyl-CoA <=> Hexanoyl-CoA + Acetyl-CoA. Hexanoyl-CoA + Acetyl-CoA <=> CoA + 3-Oxooctanoyl-CoA (R04747, EC 2.3.1.16). Catalysed by acetyl-CoA acyltransferase: fadA.
21) Hexanoyl-CoA => trans-Hex-2-enoyl-CoA. Hexanoyl-CoA + FAD <=> trans-Hex-2-enoyl-CoA + FADH2 (R04751, EC 1.3.99.-). Catalysed by acyl-CoA dehydrogenase: fadE_1, fadE_2.
22) trans-Hex-2-enoyl-CoA <=> (S)-Hydroxyhexanoyl-CoA. (S)-Hydroxyhexanoyl-CoA <=> trans-Hex-2-enoyl-CoA + H2O (R04749, EC 4.2.1.17). Catalysed by 3-hydroxyacyl-CoA dehydrogenase / enoyl-CoA hydratase / 3-hydroxybutyryl-CoA epimerase: fadJ.
23) (S)-Hydroxyhexanoyl-CoA <=> 3-Oxohexanoyl-CoA. (S)-Hydroxyhexanoyl-CoA + NAD+ <=> 3-Oxohexanoyl-CoA + NADH + H+ (R04748, EC 1.1.1.35). Catalysed by 3-hydroxyacyl-CoA dehydrogenase / enoyl-CoA hydratase / 3-hydroxybutyryl-CoA epimerase: fadJ; 3-hydroxyacyl-CoA dehydrogenase: fadN.
24) 3-Oxohexanoyl-CoA <=> Butanoyl-CoA + Acetyl-CoA. Acetyl-CoA + Butanoyl-CoA <=> CoA + 3-Oxohexanoyl-CoA (R01177, EC 2.3.1.16, 2.3.1.9). Catalysed by acetyl-CoA C-acetyltransferase: pcaF (clem_07195), fadI (clem_10485), thlA (clem_10985); acetyl-CoA acyltransferase: fadA.
25) Butanoyl-CoA => Crotonoyl-CoA. Butanoyl-CoA + FAD <=> FADH2 + Crotonoyl-CoA (R01175, EC 1.3.99.-). Catalysed by acyl-CoA dehydrogenase: fadE_1, fadE_2.
26) Crotonoyl-CoA <=> (S)-3-Hydroxybutanoyl-CoA. (S)-3-Hydroxybutanoyl-CoA <=> Crotonoyl-CoA + H2O (R03026, EC 4.2.1.17). Catalysed by 3-hydroxyacyl-CoA dehydrogenase / enoyl-CoA hydratase / 3-hydroxybutyryl-CoA epimerase: fadJ.
27) (S)-3-Hydroxybutanoyl-CoA <=> Acetoacetyl-CoA. (S)-3-Hydroxybutanoyl-CoA + NAD+ <=> Acetoacetyl-CoA + NADH + H+ (R01975, EC 1.1.1.35). Catalysed by 3-hydroxyacyl-CoA dehydrogenase / enoyl-CoA hydratase / 3-hydroxybutyryl-CoA epimerase: fadJ; 3-hydroxyacyl-CoA dehydrogenase: fadN.
28) Acetoacetyl-CoA <=> Acetyl-CoA. 2 Acetyl-CoA <=> CoA + Acetoacetyl-CoA (R00238, EC 2.3.1.16, 2.3.1.9). Catalysed by acetyl-CoA C-acetyltransferase: pcaF, fadI, thlA; acetyl-CoA acyltransferase: fadA.

[Further reactions]
* Hexadecanoic acid <=> Palmitoyl-CoA. ATP + Hexadecanoic acid + CoA <=> AMP + Palmitoyl-CoA + Diphosphate (R01280, EC 6.2.1.3). Catalysed by long-chain-fatty-acid---CoA ligase: clem_04705, fadD (clem_07015).
* (S)-3-Hydroxybutanoyl-CoA <=> (R)-3-Hydroxybutanoyl-CoA (R03276, EC 5.1.2.3). Catalysed by 3-hydroxyacyl-CoA dehydrogenase / enoyl-CoA hydratase / 3-hydroxybutyryl-CoA epimerase: fadJ.
* Glutaryl-CoA => Crotonoyl-CoA. Glutaryl-CoA + FAD <=> FADH2 + Crotonoyl-CoA + CO2 (R02487, EC 1.3.8.6). Catalysed by glutaryl-CoA dehydrogenase: acdA_1 (clem_02075).
* Primary alcohol <=> Aldehyde. Primary alcohol + NAD+ <=> Aldehyde + NADH + H+ (R00623, EC 1.1.1.1). Catalysed by alcohol dehydrogenase, propanol-preferring: adhT (clem_06095).
* Fatty acid => omega-Hydroxy fatty acid. Fatty acid + Oxygen + 2 Reduced rubredoxin + 2 H+ <=> omega-Hydroxy fatty acid + 2 Oxidized rubredoxin + H2O (R01347, EC 1.14.15.3). Catalysed by alkane 1-monooxygenase: alkB2 (clem_00120).
* Reduced rubredoxin + Alkane => Primary alcohol + Oxidized rubredoxin. Alkane + 2 Reduced rubredoxin + Oxygen + 2 H+ <=> 2 Oxidized rubredoxin + Primary alcohol + H2O (R02281, EC 1.14.15.3). Catalysed by alkane 1-monooxygenase: alkB2.

[Modules complete in this genome]
* beta-Oxidation, acyl-CoA synthesis (M00086)
* beta-Oxidation (M00087)
